A KEGG organism pathway
Organism: Burkholderia cepacia DDS 7H-2 (Prokaryotes > Bacteria > Betaproteobacteria > Burkholderia)
Derived from the reference map by orthology, which does not show that the pathway is active here.

Reactions:
L-Tyrosine => L-Tyrosyl-tRNA(Tyr). ATP + L-Tyrosine + tRNA(Tyr) <=> AMP + Diphosphate + L-Tyrosyl-tRNA(Tyr) (R02918, EC 6.1.1.1). Catalysed by tyrosyl-tRNA synthetase: tyrS (DM42_1159).
L-Alanine => L-Alanyl-tRNA. ATP + L-Alanine + tRNA(Ala) <=> AMP + Diphosphate + L-Alanyl-tRNA (R03038, EC 6.1.1.7). Catalysed by alanyl-tRNA synthetase: alaS (DM42_291).
L-Arginine => L-Arginyl-tRNA(Arg). ATP + L-Arginine + tRNA(Arg) <=> AMP + Diphosphate + L-Arginyl-tRNA(Arg) (R03646, EC 6.1.1.19). Catalysed by arginyl-tRNA synthetase: argS (DM42_2152).
L-Asparaginyl-tRNA(Asn) => L-Aspartyl-tRNA(Asn). L-Asparaginyl-tRNA(Asn) + L-Glutamate + Orthophosphate + ADP <=> L-Aspartyl-tRNA(Asn) + L-Glutamine + ATP + H2O (R04212, EC 6.3.5.6). Catalysed by aspartyl-tRNA(Asn)/glutamyl-tRNA(Gln) amidotransferase subunit A: gatA (DM42_1903), DM42_4925, DM42_5730, DM42_807; aspartyl-tRNA(Asn)/glutamyl-tRNA(Gln) amidotransferase subunit B: gatB (DM42_1904); aspartyl-tRNA(Asn)/glutamyl-tRNA(Gln) amidotransferase subunit C: gatC (DM42_1902).
L-Cysteine => L-Cysteinyl-tRNA(Cys). ATP + L-Cysteine + tRNA(Cys) <=> AMP + Diphosphate + L-Cysteinyl-tRNA(Cys) (R03650, EC 6.1.1.16). Catalysed by cysteinyl-tRNA synthetase: cysS (DM42_3009).
L-Glutamine => Glutaminyl-tRNA. ATP + L-Glutamine + tRNA(Gln) <=> AMP + Diphosphate + Glutaminyl-tRNA (R03652, EC 6.1.1.18). Catalysed by glutaminyl-tRNA synthetase: glnS (DM42_295).
Glutaminyl-tRNA => L-Glutamyl-tRNA(Gln). Glutaminyl-tRNA + L-Glutamate + Orthophosphate + ADP <=> L-Glutamyl-tRNA(Gln) + L-Glutamine + ATP + H2O (R03905, EC 6.3.5.7). Catalysed by aspartyl-tRNA(Asn)/glutamyl-tRNA(Gln) amidotransferase subunit A: gatA, DM42_4925, DM42_5730, DM42_807; aspartyl-tRNA(Asn)/glutamyl-tRNA(Gln) amidotransferase subunit B: gatB; aspartyl-tRNA(Asn)/glutamyl-tRNA(Gln) amidotransferase subunit C: gatC.
Glycine => Glycyl-tRNA(Gly). ATP + Glycine + tRNA(Gly) <=> AMP + Diphosphate + Glycyl-tRNA(Gly) (R03654, EC 6.1.1.14). Catalysed by glycyl-tRNA synthetase alpha chain: glyQ (DM42_2371); glycyl-tRNA synthetase beta chain: glyS (DM42_2370).
L-Histidine => L-Histidyl-tRNA(His). ATP + L-Histidine + tRNA(His) <=> AMP + Diphosphate + L-Histidyl-tRNA(His) (R03655, EC 6.1.1.21). Catalysed by histidyl-tRNA synthetase: hisS (DM42_3289).
L-Isoleucine => L-Isoleucyl-tRNA(Ile). ATP + L-Isoleucine + tRNA(Ile) <=> AMP + Diphosphate + L-Isoleucyl-tRNA(Ile) (R03656, EC 6.1.1.5). Catalysed by isoleucyl-tRNA synthetase: ileS (DM42_2555).
L-Leucine => L-Leucyl-tRNA. ATP + L-Leucine + tRNA(Leu) <=> AMP + Diphosphate + L-Leucyl-tRNA (R03657, EC 6.1.1.4). Catalysed by leucyl-tRNA synthetase: leuS (DM42_1189).
L-Lysine => L-Lysyl-tRNA. ATP + L-Lysine + tRNA(Lys) <=> AMP + Diphosphate + L-Lysyl-tRNA (R03658, EC 6.1.1.6). Catalysed by lysyl-tRNA synthetase, class II: lysS (DM42_2970).
L-Methionine => L-Methionyl-tRNA. ATP + L-Methionine + tRNA(Met) <=> AMP + Diphosphate + L-Methionyl-tRNA (R03659, EC 6.1.1.10). Catalysed by methionyl-tRNA synthetase: metG (DM42_2632), DM42_6414.
L-Methionyl-tRNA + 10-Formyltetrahydrofolate <=> Tetrahydrofolate + N-Formylmethionyl-tRNA (R03940, EC 2.1.2.9). Catalysed by methionyl-tRNA formyltransferase: fmt (DM42_1884), DM42_3239.
L-Phenylalanine => L-Phenylalanyl-tRNA(Phe). ATP + L-Phenylalanine + tRNA(Phe) <=> AMP + Diphosphate + L-Phenylalanyl-tRNA(Phe) (R03660, EC 6.1.1.20). Catalysed by phenylalanyl-tRNA synthetase alpha chain: pheS (DM42_221); phenylalanyl-tRNA synthetase beta chain: pheT (DM42_220).
L-Proline => L-Prolyl-tRNA(Pro). ATP + L-Proline + tRNA(Pro) <=> AMP + Diphosphate + L-Prolyl-tRNA(Pro) (R03661, EC 6.1.1.15). Catalysed by prolyl-tRNA synthetase: proS (DM42_1252).
L-Serine => L-Seryl-tRNA(Ser). ATP + L-Serine + tRNA(Ser) <=> AMP + Diphosphate + L-Seryl-tRNA(Ser) (R03662, EC 6.1.1.11). Catalysed by seryl-tRNA synthetase: serS (DM42_861).
L-Threonine => L-Threonyl-tRNA(Thr). ATP + L-Threonine + tRNA(Thr) <=> AMP + Diphosphate + L-Threonyl-tRNA(Thr) (R03663, EC 6.1.1.3). Catalysed by threonyl-tRNA synthetase: thrS (DM42_225).
L-Tryptophan => L-Tryptophanyl-tRNA(Trp). ATP + L-Tryptophan + tRNA(Trp) <=> AMP + Diphosphate + L-Tryptophanyl-tRNA(Trp) (R03664, EC 6.1.1.2). Catalysed by tryptophanyl-tRNA synthetase: trpS (DM42_2991), trpS (DM42_7181).
L-Valine => L-Valyl-tRNA(Val). ATP + L-Valine + tRNA(Val) <=> AMP + Diphosphate + L-Valyl-tRNA(Val) (R03665, EC 6.1.1.9). Catalysed by valyl-tRNA synthetase: valS (DM42_259).
L-Aspartate => L-Aspartyl-tRNA(Asp). tRNA(Asp) + L-Aspartate + ATP <=> L-Aspartyl-tRNA(Asp) + Diphosphate + AMP (R05577, EC 6.1.1.12). Catalysed by aspartyl-tRNA synthetase: aspS (DM42_2347).
L-Glutamate => L-Glutamyl-tRNA(Glu). tRNA(Glu) + L-Glutamate + ATP <=> L-Glutamyl-tRNA(Glu) + Diphosphate + AMP (R05578, EC 6.1.1.17). Catalysed by glutamyl-tRNA synthetase: gltX (DM42_3036).
L-Serine => L-Seryl-tRNA(Sec). ATP + L-Serine + tRNA(Sec) <=> AMP + Diphosphate + L-Seryl-tRNA(Sec) (R08218, EC 6.1.1.11). Catalysed by seryl-tRNA synthetase: serS.
L-Seryl-tRNA(Sec) => L-Selenocysteinyl-tRNA(Sec). L-Seryl-tRNA(Sec) + Selenophosphoric acid <=> L-Selenocysteinyl-tRNA(Sec) + Orthophosphate (R08219, EC 2.9.1.1). Catalysed by L-seryl-tRNA(Ser) seleniumtransferase: selA (DM42_4065).

Other genes on the map:
DM42_1296: tRNA-Ala [K14218]
DM42_1495: tRNA-Ala [K14218]
DM42_1535: tRNA-Ala [K14218]
DM42_2847: tRNA-Ala [K14218]
DM42_3037: tRNA-Ala [K14218]
DM42_5485: tRNA-Ala [K14218]
DM42_7372: tRNA-Ala [K14218]
DM42_1625: tRNA-Arg [K14219]
DM42_2697: tRNA-Arg [K14219]
DM42_400: tRNA-Arg [K14219]
DM42_832: tRNA-Arg [K14219]
DM42_833: tRNA-Arg [K14219]
DM42_834: tRNA-Arg [K14219]
DM42_727: tRNA-Asn [K14220]
DM42_728: tRNA-Asn [K14220]
DM42_3039: tRNA-Asp [K14221]
DM42_3041: tRNA-Asp [K14221]
DM42_3043: tRNA-Asp [K14221]
DM42_3179: tRNA-Asp [K14221]
DM42_579: tRNA-Cys [K14222]
DM42_2268: tRNA-Gln [K14223]
DM42_3038: tRNA-Glu [K14224]
DM42_3040: tRNA-Glu [K14224]
DM42_3042: tRNA-Glu [K14224]
DM42_1491: tRNA-Gly [K14225]
DM42_580: tRNA-Gly [K14225]
DM42_680: tRNA-Gly [K14225]
DM42_681: tRNA-Gly [K14225]
DM42_907: tRNA-Gly [K14225]
DM42_123: tRNA-His [K14226]
DM42_1297: tRNA-Ile [K14227]
DM42_1496: tRNA-Ile [K14227]
DM42_2846: tRNA-Ile [K14227]
DM42_5484: tRNA-Ile [K14227]
DM42_7373: tRNA-Ile [K14227]
DM42_149: tRNA-Leu [K14228]
DM42_151: tRNA-Leu [K14228]
DM42_2590: tRNA-Leu [K14228]
DM42_2812: tRNA-Leu [K14228]
DM42_3164: tRNA-Leu [K14228]
DM42_5775: tRNA-Leu [K14228]
DM42_1032: tRNA-Lys [K14229]
DM42_1875: tRNA-Lys [K14229]
DM42_135: tRNA-Met [K14230]
DM42_2416: tRNA-Met [K14230]
DM42_2692: tRNA-Met [K14230]
DM42_2943: tRNA-Met [K14230]
DM42_4168: tRNA-Met [K14230]
DM42_1891: tRNA-Phe [K14231]
DM42_1260: tRNA-Pro [K14232]
DM42_214: tRNA-Pro [K14232]
DM42_411: tRNA-Pro [K14232]
DM42_2881: tRNA-Ser [K14233]
DM42_3014: tRNA-Ser [K14233]
DM42_842: tRNA-Ser [K14233]
DM42_860: tRNA-Ser [K14233]
DM42_1375: tRNA-Thr [K14234]
DM42_1490: tRNA-Thr [K14234]
DM42_816: tRNA-Thr [K14234]
DM42_1488: tRNA-Trp [K14235]
DM42_1492: tRNA-Tyr [K14236]
DM42_1761: tRNA-Val [K14237]
DM42_226: tRNA-Val [K14237]
DM42_2925: tRNA-Val [K14237]
DM42_3178: tRNA-Val [K14237]

The pathway described above: Aminoacyl-tRNA biosynthesis - Burkholderia cepacia DDS 7H-2
KEGG pathway bced00970
Class: Genetic Information Processing > Translation
